cinnamoyl-CoA biosynthesis

Organism: Citrullus lanatus subsp. vulgaris cv. Charleston Gray
Source: WatermelonCyc enzyme list, placed on PMN pathways by enzyme name (computationally predicted pathway/genome database)

Identifier: PWY-6457
Synonyms: (E)-cinnamoyl-CoA biosynthesis; trans-cinnamoyl-coenzyme A biosynthesis; cinnamoyl-CoA biosynthesis
Pathway class: Aromatic Compound Biosynthesis; Cinnamate Biosynthesis
Linked pathways: salicylate -> volatile benzenoid biosynthesis I (ester formation); benzoyl-CoA -> volatile benzenoid biosynthesis I (ester formation)
Evidence in the reference record: experimental
References: PMID 12502351, 12082112, 12511484, 19896942

Summary (from the reference record of this pathway):
General Background (E)-cinnamoyl-CoA and the closely related compound, 4-coumaroyl-CoA are important precursors to a number of compound classes, including phenylpropanoids, flavonoids, and volatile benzenoids in plants and polyketides in plants and bacteria [PMID 12502351, 19258320]. Members of these classes can play many roles, for instance as defense, signaling, pigment, and aroma compounds. About This Pathway Both (E)-cinnamoyl-CoA and 4-coumaroyl-CoA are derived from trans-cinnamate produced from L-phenylalanine by the activity of a phenylalanine ammonia lysase (PAL). Their only structural difference is the presence of a hydroxyl group in the 4-position on the benzene ring. If the hydroxyl group is added directly to trans-cinnamate, then 4-coumaroyl-CoA can be made without a (E)-cinnamoyl-CoA intermediate (see phenylpropanoid biosynthesis, initial reactions and phenylpropanoid biosynthesis). However, as shown in this pathway, trans-cinnamate can be also be a direct substrate for a CoA ligase. In some cases, the (E)-cinnamoyl-CoA generated by this enzyme may be used directly in secondary metabolic pathways (e.g. benzoate biosynthesis I (CoA-dependent, β-oxidative), pinobanksin biosynthesis), however, it may also be used to produce 4-coumaroyl-CoA through a late hydroxylation (e.g. curcuminoid biosynthesis). Although PAL has been well-characterized in plants since its initial discovery in 1961 [PMID 14458851], it wasn't until much later than an enzyme believed to be responsible for catalyzing the second step in this pathway was first identified in bacteria [PMID 12502351]. In plants, the first step in this pathway is often rate limiting, for example, in the production of flavonoids. Therefore, expression levels and activity levels of PAL are often highly regulated and changes are induced by different stresses (rev. in [PMID 17612622], ex. in [PMID 16456646]).

Reactions in order:
1. L-phenylalanine => trans-cinnamate + ammonium (EC 4.3.1.25, 4.3.1.24; PHENYLALANINE-AMMONIA-LYASE-RXN)
   no enzyme is linked to this step in the database
2. trans-cinnamate + coenzyme A + ATP => (E)-cinnamoyl-CoA + AMP + diphosphate (EC 6.2.1; RXN-2001)
   enzyme: cinnamate:CoA ligase, encoded by CLCG01G008430

Genes (1): CLCG01G008430
